Pantothenate and CoA biosynthesis - Alistipes onderdonkii subsp. vulgaris
KEGG pathway aok00770
Organism: Alistipes onderdonkii subsp. vulgaris (Prokaryotes > Bacteria > Bacteroidota > Alistipes)
Projected from a reference pathway through KEGG orthologs, so not all of it need apply to this organism.
Class: Metabolism > Metabolism of cofactors and vitamins

Coenzyme A biosynthesis, pantothenate => CoA (module M00120, complete in this genome)
(1) Pantothenate => D-4'-Phosphopantothenate. ATP + Pantothenate <=> ADP + D-4'-Phosphopantothenate (R03018, EC 2.7.1.33). Catalysed by type III pantothenate kinase: coaX (A3BBH6_03320).
(2) D-4'-Phosphopantothenate => (R)-4'-Phosphopantothenoyl-L-cysteine. CTP + D-4'-Phosphopantothenate + L-Cysteine <=> CMP + Diphosphate + (R)-4'-Phosphopantothenoyl-L-cysteine (R04231, EC 6.3.2.5). Catalysed by phosphopantothenoylcysteine decarboxylase / phosphopantothenate---cysteine ligase: A3BBH6_18120.
(3) (R)-4'-Phosphopantothenoyl-L-cysteine => Pantetheine 4'-phosphate. (R)-4'-Phosphopantothenoyl-L-cysteine <=> Pantetheine 4'-phosphate + CO2 (R03269, EC 4.1.1.36). Catalysed by phosphopantothenoylcysteine decarboxylase / phosphopantothenate---cysteine ligase: A3BBH6_18120.
(4) Pantetheine 4'-phosphate <=> Dephospho-CoA. ATP + Pantetheine 4'-phosphate <=> Diphosphate + Dephospho-CoA (R03035, EC 2.7.7.3). Catalysed by pantetheine-phosphate adenylyltransferase: coaD (A3BBH6_19730).
(5) Dephospho-CoA => CoA. ATP + Dephospho-CoA <=> ADP + CoA (R00130, EC 2.7.1.24). Catalysed by dephospho-CoA kinase: coaE (A3BBH6_24170).

Pantothenate biosynthesis, valine/L-aspartate => pantothenate (module M00119, partly present)
(1) L-Valine <=> 3-Methyl-2-oxobutanoic acid. L-Valine + 2-Oxoglutarate <=> 3-Methyl-2-oxobutanoic acid + L-Glutamate (R01214, EC 2.6.1.42). Catalysed by branched-chain amino acid aminotransferase: A3BBH6_13060.
(2) 3-Methyl-2-oxobutanoic acid => 2-Dehydropantoate. 5,10-Methylenetetrahydrofolate + 3-Methyl-2-oxobutanoic acid + H2O <=> Tetrahydrofolate + 2-Dehydropantoate (R01226, EC 2.1.2.11). Catalysed by 3-methyl-2-oxobutanoate hydroxymethyltransferase: panB (A3BBH6_01270).
(3) 2-Dehydropantoate <=> (R)-Pantoate. Reaction R02472. No gene is listed for this step.
(4) New starting compound: L-Aspartate => beta-Alanine. L-Aspartate <=> beta-Alanine + CO2 (R00489, EC 4.1.1.11). Catalysed by aspartate 1-decarboxylase: panD (A3BBH6_02870).
(5) (R)-Pantoate + beta-Alanine => Pantothenate. ATP + (R)-Pantoate + beta-Alanine <=> AMP + Diphosphate + Pantothenate (R02473, EC 6.3.2.1). Catalysed by pantoate--beta-alanine ligase: panC (A3BBH6_02860).

Further reactions
  CoA + Apo-[acyl-carrier protein] => Acyl-carrier protein + Adenosine 3',5'-bisphosphate. CoA + Apo-[acyl-carrier protein] <=> Adenosine 3',5'-bisphosphate + Acyl-carrier protein (R01625, EC 2.7.8.-). Catalysed by 4'-phosphopantetheinyl transferase: A3BBH6_10170.
  Pyruvate => (S)-2-Acetolactate. (S)-2-Acetolactate + CO2 <=> 2 Pyruvate (R00226, EC 2.2.1.6). Catalysed by acetolactate synthase I/II/III large subunit: A3BBH6_07980; acetolactate synthase I/III small subunit: ilvH (A3BBH6_07990).
  (S)-2-Acetolactate => (R)-2,3-Dihydroxy-3-methylbutanoate. (R)-2,3-Dihydroxy-3-methylbutanoate + NADP+ <=> (S)-2-Acetolactate + NADPH + H+ (R04439, EC 1.1.1.86). Catalysed by ketol-acid reductoisomerase: A3BBH6_08000.
  (R)-2,3-Dihydroxy-3-methylbutanoate => 3-Methyl-2-oxobutanoic acid. (R)-2,3-Dihydroxy-3-methylbutanoate <=> 3-Methyl-2-oxobutanoic acid + H2O (R04441, EC 4.2.1.9). Catalysed by dihydroxy-acid dehydratase: ilvD (A3BBH6_07970).
  Pantetheine => Pantetheine 4'-phosphate. ATP + Pantetheine <=> ADP + Pantetheine 4'-phosphate (R02971, EC 2.7.1.33). Catalysed by type III pantothenate kinase: coaX.
  N-((R)-Pantothenoyl)-L-cysteine => (R)-4'-Phosphopantothenoyl-L-cysteine. ATP + N-((R)-Pantothenoyl)-L-cysteine <=> ADP + (R)-4'-Phosphopantothenoyl-L-cysteine (R04391, EC 2.7.1.33). Catalysed by type III pantothenate kinase: coaX.

Modules complete in this genome
  Valine/isoleucine biosynthesis, pyruvate => valine / 2-oxobutanoate => isoleucine (M00019)
  Coenzyme A biosynthesis, pantothenate => CoA (M00120)
